Asparagine biosynthesis in Vulcanisaeta distributa DSM 14429

Genome GCF_000148385.1 (Crenarchaeota); 1 of 2 orthologous groups present.

- AsnB, Asparagine synthetase B (glutamine-hydrolyzing) (COG0367; EC 6.3.5.4): VDIS_RS02865 (WP_013335710.1, 496 aa)
  L-aspartate + L-glutamine + ATP + H2O = L-asparagine + L-glutamate + AMP + diphosphate + H(+)
Not found in this genome: AsnA (COG2502)
